Organism: Leptotrichia wadei. Proteins placed by automatic annotation (unreviewed entries).

Sub-pathway: D-fructose 6-phosphate from N-acetylneuraminate
Step 3 of 5: N-acylglucosamine-6-phosphate 2-epimerase (EC 5.1.3.9). Genes: nanE (HMPREF3180_00955, A0A134AHS3)
  an N-acyl-D-glucosamine 6-phosphate = an N-acyl-D-mannosamine 6-phosphate [RHEA:23932]
Step 5 of 5: glucosamine-6-phosphate deaminase (EC 3.5.99.6). Genes: nagB (HMPREF3180_00697, A0A134ALT1)
  alpha-D-glucosamine 6-phosphate + H2O = beta-D-fructose 6-phosphate + NH4(+) [RHEA:12172]

Pathway: N-acetylneuraminate degradation (amino-sugar metabolism) in Leptotrichia wadei.
